A KEGG organism pathway
Organism: Halarcobacter anaerophilus (Prokaryotes > Bacteria > Campylobacterota > Halarcobacter)
Derived from the reference map by orthology, which does not show that the pathway is active here.

## Reactions
1D-myo-Inositol 3-phosphate => myo-Inositol. 1D-myo-Inositol 3-phosphate + H2O <=> myo-Inositol + Orthophosphate (R01187, EC 3.1.3.25). Catalysed by myo-inositol-1(or 4)-monophosphatase: suhB (AANAER_0620).
Inositol 1-phosphate => myo-Inositol. Inositol 1-phosphate + H2O <=> myo-Inositol + Orthophosphate (R01185, EC 3.1.3.25). Catalysed by myo-inositol-1(or 4)-monophosphatase: suhB.
Glycerone phosphate => D-Glyceraldehyde 3-phosphate. D-Glyceraldehyde 3-phosphate <=> Glycerone phosphate (R01015, EC 5.3.1.1). Catalysed by triosephosphate isomerase (TIM): tpiA (AANAER_0360).
myo-Inositol 4-phosphate => myo-Inositol. myo-Inositol 4-phosphate + H2O <=> myo-Inositol + Orthophosphate (R01186, EC 3.1.3.25). Catalysed by myo-inositol-1(or 4)-monophosphatase: suhB.

The pathway described above: Inositol phosphate metabolism - Halarcobacter anaerophilus
KEGG pathway aana00562
Class: Metabolism > Carbohydrate metabolism
